AMP biosynthesis via de novo pathway in Qipengyuania oceanensis

Class: Purine metabolism. Proteins placed by automatic annotation (unreviewed entries).

Sub-pathway: AMP from IMP
Step 1 of 2: adenylosuccinate synthase (EC 6.3.4.4). Genes: purA (GRI48_04830, A0A844YH49)
  IMP + L-aspartate + GTP = N(6)-(1,2-dicarboxyethyl)-AMP + GDP + phosphate + 2 H(+) [RHEA:15753]
Step 2 of 2: adenylosuccinate lyase (EC 4.3.2.2). Genes: GRI48_02865 (A0A844YEH0)
  (2S)-2-[5-amino-1-(5-phospho-beta-D-ribosyl)imidazole-4-carboxamido]succinate = 5-amino-1-(5-phospho-beta-D-ribosyl)imidazole-4-carboxamide + fumarate [RHEA:23920]
  N(6)-(1,2-dicarboxyethyl)-AMP = fumarate + AMP [RHEA:16853]
